Organism: Falsochrobactrum ovis. Proteins placed by automatic annotation (unreviewed entries).

Member: anhydro-N-acetylmuramic acid kinase (EC 2.7.1.170). Genes: anmK (C7374_106120, A0A364JV00)
  1,6-anhydro-N-acetyl-beta-muramate + ATP + H2O = N-acetyl-D-muramate 6-phosphate + ADP + H(+) [RHEA:24952]

Pathway: 1,6-anhydro-N-acetylmuramate degradation (amino-sugar metabolism) in Falsochrobactrum ovis.
